One subsystem of EMBL GEMs Desulfurispora thermophila DSM 16022, a genome-scale metabolic model of Desulfurispora thermophila DSM 16022: 3 reactions and 4 genes.
The model file names no subsystems; reactions are grouped by the subsystem or pathway that their identifiers have in BiGG, VMH, KEGG or MetaCyc, so a group may be only a fragment of its pathway.

- D-Fructose 1-phosphate <=> Dihydroxyacetone phosphate + D-Glyceraldehyde in the cytosol. D Fructose 1 phosphate D glyceraldehyde 3 phosphate lyase (EC 4.1.2.13), encoded by WP_018086275.1.
- GTP + H+ + D-Mannose 1-phosphate => GDP-D-mannose + Diphosphate in the cytosol. Mannose 1 phosphate guanylyltransferase (EC 2.7.7.13), encoded by WP_018084347.1 or WP_018084813.1.
- NAD+ + D-Sorbitol => D-Fructose + H+ + NADH in the cytosol. D sorbitol dehydrogenase  D fructose producing (EC 1.1.1.15), encoded by WP_018086712.1.

Genes: WP_018086275.1, WP_018084347.1, WP_018084813.1, WP_018086712.1

Subsystem: Fructose and mannose metabolism